# Sesquiterpenoid and triterpenoid biosynthesis - Halobaculum roseum
KEGG pathway hre00909
Organism: Halobaculum roseum (Prokaryotes > Archaea > Methanobacteriota > Halobaculum)
Projected from a reference pathway through KEGG orthologs, so not all of it need apply to this organism.
Class: Metabolism > Metabolism of terpenoids and polyketides

[Reactions]
* trans,trans-Farnesyl diphosphate => Presqualene diphosphate. 2 trans,trans-Farnesyl diphosphate <=> Diphosphate + Presqualene diphosphate (R00702, EC 2.5.1.21). Catalysed by farnesyl-diphosphate farnesyltransferase: K6T36_05175.
* Presqualene diphosphate => Squalene. Presqualene diphosphate + NADPH + H+ <=> Diphosphate + Squalene + NADP+ (R02872, EC 2.5.1.21). Catalysed by farnesyl-diphosphate farnesyltransferase: K6T36_05175.
